Protoporphyrin-IX biosynthesis in Saccharomycodes ludwigii

Class: Porphyrin-containing compound metabolism. Proteins placed by automatic annotation (unreviewed entries).

Sub-pathway: 5-aminolevulinate from glycine
Step 1 of 1: 5-aminolevulinate synthase (EC 2.3.1.37). Genes: SCODWIG_01762 (A0A376B5U5)
  succinyl-CoA + glycine + H(+) = 5-aminolevulinate + CO2 + CoA [RHEA:12921]

Sub-pathway: coproporphyrinogen-III from 5-aminolevulinate
Step 1 of 4: porphobilinogen synthase (EC 4.2.1.24). Genes: SCODWIG_00330 (A0A376B1S0)
  2 5-aminolevulinate = porphobilinogen + 2 H2O + H(+) [RHEA:24064]
Step 2 of 4: hydroxymethylbilane synthase (EC 2.5.1.61). Genes: SCODWIG_02954 (A0A376B924)
  4 porphobilinogen + H2O = hydroxymethylbilane + 4 NH4(+) [RHEA:13185]
Step 4 of 4: uroporphyrinogen decarboxylase (EC 4.1.1.37). Genes: SCODWIG_00343 (A0A376B1R8)
  uroporphyrinogen III + 4 H(+) = coproporphyrinogen III + 4 CO2 [RHEA:19865]
  uroporphyrinogen I + 4 H(+) = coproporphyrinogen I + 4 CO2 [RHEA:31239]

Sub-pathway: protoporphyrin-IX from protoporphyrinogen-IX
Step 1 of 1: protoporphyrinogen oxidase (EC 1.3.3.4). Genes: SCODWIG_02355 (A0A376B7W3)
  protoporphyrinogen IX + 3 O2 = protoporphyrin IX + 3 H2O2 [RHEA:25576]

Not placed at a step:
Other members. Genes: SCODWIG_03382 (A0A376BAI6)
